# TEKT5
Organism: Homo sapiens
Evidence: text mining, prediction, high-throughput screens or automatic expansion of pathway diagrams; not curated as such by hand
Identifier: Q96M29
Protein name: Tektin-5

Text-mined or predicted regulation:
- Transcription factors without a cited paper, each regulates transcription of TEKT5: CEBPA, CTCF, E2F1, EGR1, ESR1, FOXA1, GATA3, HNF4A, PRDM14, STAT1, TFAP2C [PAZAR, DoRothEA confidence D]; CLOCK, SATB1 [ReMap, DoRothEA confidence D]